Regulon: OB06G13860 targets
Species: Oryza brachyantha
Database: PlantRegMap
Method: promoter scan with the factor's binding motif, no further support

Genes with the motif in their promoter (164):
OB09G26030, OB03G26100, EPlOBRG00000001218, OB01G47460, OB07G30160, OB05G10740, OB06G26540, OB11G27450, OB01G13690, OB01G14550, OB11G19870, OB03G34330, EPlOBRG00000000841, OB03G34900, OB04G19440, OB03G43330, OB06G36000, OB06G26250, OB07G27940, OB09G11770, OB03G26030, OB02G28000, OB10G13690, EPlOBRG00000000559, OB10G22020,
OB10G14120, OB06G36040, OB01G42600, OB10G10960, OB04G20290, OB11G21050, OB09G24340, OB04G16360, OB04G36640, OB06G20330, OB01G24450, OB08G27360, OB03G32180, OB03G38000, OB04G10710, OB06G12290, OB03G29500, OB09G12380, OB11G26160, OB05G14440, OB03G36730, OB01G54650, OB07G28230, OB12G25070, OB08G20200,
OB04G10590, OB04G18020, OB03G37250, OB08G10570, OB03G13430, OB05G26920, OB01G23700, OB06G35370, OB01G11720, OB03G38820, OB07G31580, OB04G31130, OB02G30830, OB07G15870, OB06G22480, OB06G22470, OB04G28440, OB06G15220, OB02G36070, OB03G26070, OB12G21200, OB10G11940, OB02G35640, OB08G15210, OB05G17550,
OB03G25720, OB03G26800, OB01G53900, OB08G28460, OB07G29590, OB01G43390, OB01G14420, OB07G16820, OB06G22310, OB08G20220, OB10G20050, OB01G51190, OB01G40550, OB11G24450, OB11G22840, OB06G24980, OB01G21680, OB06G22550, OB10G21720, EPlOBRG00000001504, OB10G11740, OB10G17240, OB03G11850, OB06G25750, OB08G16790,
OB03G18130, OB03G29300, OB12G15190, OB07G31590, OB03G32790, OB11G12050, OB08G21580, OB04G26110, OB05G15500, OB07G28580, OB11G27420, OB07G22700, OB12G10870, OB10G10270, OB02G21430, OB02G23090, OB12G23590, OB11G14520, OB04G35920, OB05G30420, OB04G23940, OB02G23570, OB02G40490, OB02G37710, OB01G34010,
EPlOBRG00000000707, OB01G36120, OB11G18110, OB04G11300, OB01G25120, OB01G11770, OB09G13680, OB02G13690, OB02G20610, OB01G25700, OB04G18370, OB08G29660, OB12G17130, OB01G54720, OB06G15440, OB01G12080, EPlOBRG00000001547, OB03G23900, OB06G18840, OB02G19390, OB02G15020, OB05G16440, OB06G19000, OB04G14630, OB08G12220,
OB03G27240, OB08G10280, OB03G40580, OB04G21700, EPlOBRG00000000254, EPlOBRG00000001326, OB06G30200, OB01G47780, OB10G15910, OB01G27960, OB06G18860, OB10G16770, OB03G38930, OB07G15950
